Organism: Quercus lobata
Source: MapMan bin assignment (PLAZA 5.0)

Mitochondrial dicarboxylate transporter (1):
- LOC115977461 (Mitochondrial substrate carrier family protein)

ATP-dependent lyase heterodimer (4):
LOC115981611, LOC115982521, LOC115962124, LOC115994622

Cytosolic NAD-dependent malate dehydrogenase (7):
- C-NAD-MDH1 (Lactate/malate dehydrogenase family protein)
- QL04p020375
- QL04p035387
- QL04p035524
- QL04p035537
- QL04p035545
- QL04p035554

Cytosolic NADP-dependent malic enzyme (3):
NADP-ME4, LOC115975643, QL12p041056

MPC pyruvate carrier complex (5):
- LOC115955152 (mitochondrial pyruvate carrier 4-like)
- LOC115962557 (mitochondrial pyruvate carrier 4)
- LOC115962749 (mitochondrial pyruvate carrier 1)
- LOC115978235 (mitochondrial pyruvate carrier 1-like)
- QL08p007428

MapMan bin: Lipid metabolism > fatty acid biosynthesis > citrate shuttle
Identifier: 5.1.1
Parent bin: Lipid metabolism > fatty acid biosynthesis
Child terms with annotated genes: Lipid metabolism > fatty acid biosynthesis > citrate shuttle > mitochondrial dicarboxylate transporter (1); Lipid metabolism > fatty acid biosynthesis > citrate shuttle > ATP-dependent citrate lyase heterodimer (4); Lipid metabolism > fatty acid biosynthesis > citrate shuttle > cytosolic NAD-dependent malate dehydrogenase (7); Lipid metabolism > fatty acid biosynthesis > citrate shuttle > cytosolic NADP-dependent malic enzyme (3); Lipid metabolism > fatty acid biosynthesis > citrate shuttle > MPC pyruvate carrier complex (5)
